Rps28
Organism: Rattus norvegicus (translated from human by orthology)
Identifier: P62859
Protein name: Small ribosomal subunit protein eS28

Regulation collected from pathway and interaction resources:
Signalling regulators without a cited paper, each activates Rps28: A0A8I6G5P0, Eif1, Eif1-ps8, Eif1a, Eif1ax, Eif5, Eif5b, Eif6, Rps6kb1 [Wang]
Foxp3 regulates transcription of Rps28 [HTRIdb; PMID 20554955]
Binding partners, no direction known: A0A8I6GAS1 [HPRD, SPIKE; PMID 16189514, 16713569]; A6HIY5 [HPRD, SPIKE; PMID 16189514, 16713569]; ENSRNOG00000068861 [HPRD, SPIKE; PMID 16189514, 16713569]; Eef1g [HPRD, SPIKE; PMID 16169070]; Eif2s1 [HINT, Wang; PMID 35489072]; Rpl19 [HINT, Wang; PMID 33961781, 35271311]; Rps11 [HINT, Wang; PMID 20951136, 35271311]; Rps14 [HINT, Wang; PMID 20951136, 23636399, 25901680, 25957688, 27665925, 28723557, 28732596, 29143818, 29401259, 29875412, 31080011, 31160784, 32268098, 32680882, 32687489, 32744497, 32883864, 32908316, 32995777, 33009412, 33208940, 33289941, 33908345, 35489072, 35732735, 36259929, 37020024, 37733586, 37802027, 37992713, 38227611, 38287194]; Rps26l6 [HINT, Wang; PMID 23636399, 25901680, 25957688, 26155016, 27665925, 28723557, 28732596, 29143818, 29875412, 31080011, 31160784, 32268098, 32680882, 32687489, 32744497, 32883864, 32908316, 32995777, 33009412, 33208940, 33289941, 33908345, 35489072, 35732735, 36259929, 36951107, 37020024, 37733586, 37802027, 37992713, 38227611, 38287194, 38641729]; Rps5 [HINT, Wang; PMID 23636399, 25901680, 25957688, 26155016, 27665925, 28723557, 28732596, 29143818, 29401259, 29875412, 31080011, 31160784, 32268098, 32680882, 32687489, 32744497, 32883864, 32908316, 32995777, 33009412, 33208940, 33289941, 33908345, 34516797, 35489072, 35732735, 36259929, 36321656, 36951107, 37020024, 37733586, 37802027, 37992713, 38227611, 38287194, 38641729]